A KEGG organism pathway
Organism: Mycteria americana (wood stork) (Eukaryotes > Animals > Birds > other Neoaves)
Derived from the reference map by orthology, which does not show that the pathway is active here.
Only part of this genome's gene assignments is listed here.

## Reactions
* Phosphatidylcholine <=> Arachidonate. Phosphatidylcholine + H2O <=> 1-Acyl-sn-glycero-3-phosphocholine + Arachidonate (R01317, EC 3.1.1.4). Catalysed by secretory phospholipase A2: 142404799, PLA2G12A (142409354), PLA2G12B (142410966), PLA2G10 (142416242), PLA2G3 (142416467), PLA2G1B (142416629), PROCA1 (142417258), 142418460, 142418461, 142418462, 142418688; phospholipase B1, membrane-associated: PLB1 (142407564); cytosolic phospholipase A2: PLA2G4F (142409733), 142409868; calcium-independent phospholipase A2: PLA2G6 (142409388).
* Arachidonate => Prostaglandin G2. Arachidonate + 2 Oxygen <=> Prostaglandin G2 (R01590, EC 1.14.99.1). Catalysed by prostaglandin-endoperoxide synthase 1: PTGS1 (142418375); prostaglandin-endoperoxide synthase 2: PTGS2 (142412473).
* Prostaglandin G2 => Prostaglandin H2. Prostaglandin H2 + Acceptor + H2O <=> Prostaglandin G2 + Reduced acceptor (R00073, EC 1.14.99.1). Catalysed by prostaglandin-endoperoxide synthase 1: PTGS1; prostaglandin-endoperoxide synthase 2: PTGS2.
* Prostaglandin F2alpha => 15-Keto-prostaglandin F2alpha. Prostaglandin F2alpha + NAD+ <=> 15-Keto-prostaglandin F2alpha + NADH + H+ (R02683, EC 1.1.1.141). Catalysed by 15-hydroxyprostaglandin dehydrogenase (NAD): HPGD (142408657).
* Prostaglandin H2 <=> Prostaglandin E2 (R02265, EC 5.3.99.3). Catalysed by microsomal prostaglandin-E synthase 2: PTGES2 (142418294); cytosolic prostaglandin-E synthase: PTGES3 (142421045).
* Prostaglandin E2 => (5Z,13E)-11alpha-Hydroxy-9,15-dioxoprost-5,13-dienoate. Prostaglandin E2 + NAD+ <=> (5Z,13E)-11alpha-Hydroxy-9,15-dioxoprost-5,13-dienoate + NADH + H+ (R02580, EC 1.1.1.141). Catalysed by 15-hydroxyprostaglandin dehydrogenase (NAD): HPGD.
* (5Z,13E)-11alpha-Hydroxy-9,15-dioxoprost-5,13-dienoate => (5Z)-11alpha-Hydroxy-9,15-dioxoprostanoate. (5Z)-11alpha-Hydroxy-9,15-dioxoprostanoate + NAD+ <=> (5Z,13E)-11alpha-Hydroxy-9,15-dioxoprost-5,13-dienoate + NADH + H+ (R04556, EC 1.3.1.48). Catalysed by prostaglandin reductase 3: PTGR3 (142405993); prostaglandin reductase 1: PTGR1 (142402811); prostaglandin reductase 2: PTGR2 (142410385).
* (5Z,13E)-11alpha-Hydroxy-9,15-dioxoprost-5,13-dienoate => (5Z)-11alpha-Hydroxy-9,15-dioxoprostanoate. (5Z)-11alpha-Hydroxy-9,15-dioxoprostanoate + NADP+ <=> (5Z,13E)-11alpha-Hydroxy-9,15-dioxoprost-5,13-dienoate + NADPH + H+ (R04557, EC 1.3.1.48). Catalysed by prostaglandin reductase 3: PTGR3; prostaglandin reductase 1: PTGR1; prostaglandin reductase 2: PTGR2.
* Prostaglandin E2 => Prostaglandin F2alpha. Prostaglandin F2alpha + NADP+ <=> Prostaglandin E2 + NADPH + H+ (R02581, EC 1.1.1.184, 1.1.1.189). Catalysed by carbonyl reductase 1: 142417503.
* Prostaglandin H2 <=> Prostaglandin D2 (R02266, EC 5.3.99.2). Catalysed by prostaglandin-H2 D-isomerase: 142418206; prostaglandin-H2 D-isomerase / glutathione transferase: HPGDS (142409276).
* Prostaglandin H2 <=> Thromboxane A2 (R02268, EC 5.3.99.5). Catalysed by thromboxane-A synthase: TBXAS1 (142410440).
* Arachidonate => 15(S)-HPETE. Arachidonate + Oxygen <=> 15(S)-HPETE (R01593, EC 1.13.11.33). Catalysed by arachidonate 15-lipoxygenase (second type) / 8-lipoxygenase (S-type): 142403263.
* 15(S)-HPETE <=> 15H-11,12-EETA (R07042, EC 1.14.14.1). Catalysed by cytochrome P450 family 2 subfamily J: 142412922, CYP2J2 (142412923).
* 15H-11,12-EETA => 11,12,15-THETA. 15H-11,12-EETA + H2O <=> 11,12,15-THETA (R07044, EC 1.14.14.1). Catalysed by cytochrome P450 family 2 subfamily J: 142412922, CYP2J2.
* 15(S)-HPETE <=> 11H-14,15-EETA (R07043, EC 1.14.14.1). Catalysed by cytochrome P450 family 2 subfamily J: 142412922, CYP2J2.
* 11H-14,15-EETA => 11,14,15-THETA. 11H-14,15-EETA + H2O <=> 11,14,15-THETA (R07045, EC 1.14.14.1). Catalysed by cytochrome P450 family 2 subfamily J: 142412922, CYP2J2.
* Arachidonate => 5(S)-HPETE. Arachidonate + Oxygen <=> 5(S)-HPETE (R01595, EC 1.13.11.34). Catalysed by arachidonate 5-lipoxygenase: ALOX5 (142411297).
* 5(S)-HPETE => Leukotriene A4. 5(S)-HPETE <=> Leukotriene A4 + H2O (R03058, EC 1.13.11.34). Catalysed by arachidonate 5-lipoxygenase: ALOX5.
* Leukotriene A4 => Leukotriene B4. Leukotriene A4 + H2O <=> Leukotriene B4 (R03057, EC 3.3.2.6). Catalysed by leukotriene-A4 hydrolase: LTA4H (142407791).
* Leukotriene B4 => 12-Keto-leukotriene B4. Leukotriene B4 + NAD+ <=> 12-Keto-leukotriene B4 + H+ + NADH (R03863, EC 1.3.1.48). Catalysed by prostaglandin reductase 3: PTGR3; prostaglandin reductase 1: PTGR1; prostaglandin reductase 2: PTGR2.
* Leukotriene B4 => 12-Keto-leukotriene B4. Leukotriene B4 + NADP+ <=> 12-Keto-leukotriene B4 + H+ + NADPH (R03864, EC 1.3.1.48). Catalysed by prostaglandin reductase 3: PTGR3; prostaglandin reductase 1: PTGR1; prostaglandin reductase 2: PTGR2.
* Leukotriene A4 => Leukotriene C4. Leukotriene A4 + Glutathione <=> Leukotriene C4 (R03059, EC 4.4.1.20). Catalysed by leukotriene-C4 synthase: 142413633.
* Leukotriene C4 => Leukotriene D4. Leukotriene C4 + H2O <=> Leukotriene D4 + L-Glutamate (R09875, EC 3.4.19.14). Catalysed by gamma-glutamyltranspeptidase / glutathione hydrolase / leukotriene-C4 hydrolase: GGT1 (142416444), GGT5 (142416609).
* Arachidonate => 20-HETE. Arachidonate + [Reduced NADPH---hemoprotein reductase] + Oxygen <=> 20-HETE + [Oxidized NADPH---hemoprotein reductase] + H2O (R07041, EC 1.14.14.80). Catalysed by long-chain fatty acid omega-monooxygenase: CYP2U1 (142409332).
* Arachidonate => 19(S)-HETE. Arachidonate + [Reduced NADPH---hemoprotein reductase] + Oxygen <=> 19(S)-HETE + [Oxidized NADPH---hemoprotein reductase] + H2O (R07046, EC 1.14.14.1, 1.14.14.80). Catalysed by cytochrome P450 family 2 subfamily J: 142412922, CYP2J2; long-chain fatty acid omega-monooxygenase: CYP2U1.
* Arachidonate => 14,15-EET. Arachidonate + Oxygen + NADPH + H+ <=> 14,15-EET + NADP+ + H2O (R07048, EC 1.14.14.1). Catalysed by cytochrome P450 family 2 subfamily J: 142412922, CYP2J2.
* 14,15-EET => 14,15-DHET. 14,15-EET + H2O <=> 14,15-DHET (R07108, EC 3.3.2.10). Catalysed by soluble epoxide hydrolase / lipid-phosphate phosphatase: EPHX2 (142407909).
* Arachidonate => 11,12-EET. Arachidonate + Oxygen + NADPH + H+ <=> 11,12-EET + NADP+ + H2O (R07050, EC 1.14.14.1). Catalysed by cytochrome P450 family 2 subfamily J: 142412922, CYP2J2.
* 11,12-EET => 11,12-DHET. 11,12-EET + H2O <=> 11,12-DHET (R07109, EC 3.3.2.10). Catalysed by soluble epoxide hydrolase / lipid-phosphate phosphatase: EPHX2.
* Arachidonate => 8,9-EET. Arachidonate + Oxygen + NADPH + H+ <=> 8,9-EET + NADP+ + H2O (R07051, EC 1.14.14.1). Catalysed by cytochrome P450 family 2 subfamily J: 142412922, CYP2J2.
* 8,9-EET => 8,9-DHET. 8,9-EET + H2O <=> 8,9-DHET (R07110, EC 3.3.2.10). Catalysed by soluble epoxide hydrolase / lipid-phosphate phosphatase: EPHX2.
* Arachidonate => 5,6-EET. Arachidonate + Oxygen + NADPH + H+ <=> 5,6-EET + NADP+ + H2O (R07052, EC 1.14.14.1). Catalysed by cytochrome P450 family 2 subfamily J: 142412922, CYP2J2.
* 5,6-EET => 5,6-DHET. 5,6-EET + H2O <=> 5,6-DHET (R07111, EC 3.3.2.10). Catalysed by soluble epoxide hydrolase / lipid-phosphate phosphatase: EPHX2.
* Arachidonate => 8(S)-HPETE. Arachidonate + Oxygen <=> 8(S)-HPETE (R07053, EC 1.13.11.-). Catalysed by arachidonate 15-lipoxygenase (second type) / 8-lipoxygenase (S-type): 142403263.

Name of this pathway: Arachidonic acid metabolism - Mycteria americana (wood stork)
KEGG pathway mame00590
Class: Metabolism > Lipid metabolism
